Gut microbiome atlas model msp_0371: Ubiquinone and other terpenoid-quinone biosynthesis
Organism: unclassified Roseburia (metagenomic species pangenome msp_0371)
13 reactions.
The model file names no subsystems; reactions are grouped by the subsystem or pathway that their identifiers have in BiGG, VMH, KEGG or MetaCyc, so a group may be only a fragment of its pathway.

1. L-Tyrosine:2-oxoglutarate aminotransferase (rxn00527), EC 2.6.1.1, 2.6.1.1, 2.6.1.9, 2.6.1.5, 2.6.1.57, 2.6.1.9
   2-Oxoglutarate + L-Tyrosine ⇌ L-Glutamate + p-hydroxyphenylpyruvate  (cytosol)

2. Octaprenyl-hydroxybenzoate decarboxylase (rxn03393), EC 4.1.1.-
   H+ + 3-Octaprenyl-4-hydroxybenzoate → CO2 + 2-Octaprenylphenol  (cytosol)

3. 2-octaprenyl-6-hydroxyphenol methylase (rxn03395), EC 2.1.1.64
   S-Adenosyl-L-methionine + 2-Octaprenyl-6-hydroxyphenol → S-Adenosyl-homocysteine + H+ + 2-Octaprenyl-6-methoxyphenol  (cytosol)

4. 3-demethylubiquinone-9 3-o-methyltransferase (rxn11946), EC 2.1.1.64
   S-Adenosyl-L-methionine + 2-Octaprenyl-3-methyl-5-hydroxy-6-methoxy-1,4-benzoquinone ⇌ S-Adenosyl-homocysteine + Ubiquinone-8  (cytosol)

5. S-adenosyl-L-methionine:3-polyprenylcatechol 1-O-methyltransferase (rxn14029), EC 2.1.1.-
   S-Adenosyl-L-methionine + 3-Polyprenylcatechol ⇌ S-Adenosyl-homocysteine + 2-Polyprenyl-6-methoxyphenol  (cytosol)

6. rxn03397, EC 2.1.1.-
   S-Adenosyl-L-methionine + 2-Octaprenyl-6-methoxy-1,4-benzoquinone → S-Adenosyl-homocysteine + H+ + 2-Octaprenyl-3-methyl-6-methoxy-1,4-benzoquinone  (cytosol)

7. rxn04674, EC 2.1.1.-
   S-Adenosyl-L-methionine + Demethylphylloquinone → S-Adenosyl-homocysteine + H+ + Vitamin K1  (cytosol)

8. s-adenosylmethione:2-demethylmenaquinol methyltransferase (rxn06831), EC 2.1.1.-
   S-Adenosyl-L-methionine + H+ + 2dmmq7 → S-Adenosyl-homocysteine + mql7  (cytosol)

9. rxn07332, EC 2.1.1.-, 2.1.1.295
   S-Adenosyl-L-methionine + 2-Methyl-6-phytylquinol → S-Adenosyl-homocysteine + H+ + 2,3-Dimethyl-5-phytylquinol  (cytosol)

10. rxn11642, EC 4.1.1.-
   CO2 + 2-Polyprenylphenol ⇌ H+ + 4-Hydroxy-3-polyprenylbenzoate  (cytosol)

11. 2-succinyl-5-enolpyruvyl-6-hydroxy-3-cyclohexene-1-carboxylate (rxn11702), EC 2.2.1.9
   2-Oxoglutarate + H+ + Isochorismate → CO2 + 2-Succinyl-5-enolpyruvyl-6-hydroxy-3-cyclohexene-1-carboxylate  (cytosol)

12. 2-succinyl-6-hydroxy-2,4-cyclohexadiene-1-carboxylate synthase (rxn11703), EC 4.2.99.20
   2-Succinyl-5-enolpyruvyl-6-hydroxy-3-cyclohexene-1-carboxylate → Pyruvate + SHCHC  (cytosol)

13. O-succinylbenzoate-CoA synthase (rxn02832), EC 4.2.1.-, 4.2.1.113
   SHCHC → H2O + Succinylbenzoate  (cytosol)